Organism: Methyloprofundus sp., genome GCA_016592635.1 (Gammaproteobacteria); 7 of 8 orthologous groups of one pathway present.

- CysN, Sulfate adenylyltransferase large subunit (COG2895; EC 2.7.7.4): methR_P2009 (BCG64239.1, 542 aa)
- CysC, Adenylylsulfate kinase (COG0529; EC 2.7.1.25): methR_P1290 (BCG63562.1, 206 aa)
- CysH, Phosphoadenylyl sulfate (PAPS) reductase (COG0175; EC 1.8.4.8): methR_P1530 (BCG63799.1, 236 aa), methR_P2008 (BCG64238.1, 302 aa)
- CysJ, Sulfite reductase alpha subunit (flavoprotein) (COG0369; EC 1.8.1.2): methR_P0758 (BCG63067.1, 578 aa)
- CysI, Sulfite reductase beta subunit (hemoprotein) (COG0155; EC 1.8.1.2): methR_P3936 (BCG66060.1, 551 aa)
- CysE, Serine acetyltransferase (COG1045; EC 2.3.1.30): methR_P2965 (BCG65144.1, 247 aa)
- CysK, Cysteine synthase (COG0031; EC 2.5.1.47): methR_P1490 (BCG63762.1, 302 aa), methR_P2172 (BCG64399.1, 296 aa)
Not found in this genome: MET3 (COG2046)

Pathway or system: Cysteine biosynthesis.
